Etv3l
Organism: Mus musculus (translated from human by orthology)
Evidence: text mining, prediction, high-throughput screens or automatic expansion of pathway diagrams; not curated as such by hand
Identifier: A0A5F8MPE2

Text-mined or predicted regulation:
Transcription factors without a cited paper, each regulates transcription of Etv3l: Cebpa, Ctcf, Foxa1, Mitf, Stat1 [PAZAR, DoRothEA confidence D]